Methylglyoxal degradation in Alteromonas australica

Class: Secondary metabolite metabolism. Proteins placed by automatic annotation (unreviewed entries).

Sub-pathway: (R)-lactate from methylglyoxal
Step 1 of 2: lactoylglutathione lyase (EC 4.4.1.5). Genes: EP13_06180 (A0A075NY21)
  (R)-S-lactoylglutathione = methylglyoxal + glutathione [RHEA:19069]
Step 2 of 2: hydroxyacylglutathione hydrolase (EC 3.1.2.6). Genes: gloB (EP13_11870, A0A075P0L4)
  an S-(2-hydroxyacyl)glutathione + H2O = a 2-hydroxy carboxylate + glutathione + H(+) [RHEA:21864]

Not placed at a step:
Other members. Genes: EP13_13525 (A0A075P3R3)
